TRBV10-3: predicted functional interactions
Reactome functional interaction network. Organism: Homo sapiens.

- TRBV10-3 has a predicted functional interaction (classifier score) with CD2 (0.93), CD3E (0.89), CD3G (0.89), CD40LG (0.90), IL12RB1 (0.89), PTPRC (0.90), SLAMF1 (0.89), SLAMF6 (0.92), TRAC (0.92), TRAV12-3 (0.90), TRAV13-1 (0.91), TRAV17 (0.90), TRAV3 (0.89), TRAV8-6 (0.91), TRBC1 (0.92), TRBC2 (0.92), TRBV18 (0.90), TRBV19 (0.92), TRBV2 (0.90), TRBV20-1 (0.93), TRBV28 (0.93), TRBV29-1 (0.90), TRBV5-1 (0.92), TRBV7-9 (0.93).